Trehalose biosynthesis in Nocardioides currus

Class: Glycan biosynthesis. Proteins placed by automatic annotation (unreviewed entries).

Member: trehalose-phosphatase (EC 3.1.3.12). Genes: otsB (C7S10_05840, A0A2R7YZ56)
  alpha,alpha-trehalose 6-phosphate + H2O = alpha,alpha-trehalose + phosphate [RHEA:23420]
Other members. Genes: C7S10_04325 (A0A2R7Z2R3)
